Mannose type O-glycan biosynthesis - Microbacterium binotii
KEGG pathway mbin00515
Organism: Microbacterium binotii (Prokaryotes > Bacteria > Actinomycetota > Microbacterium)
Derived from the reference map by orthology, which does not show that the pathway is active here.
Only part of this genome's gene assignments is listed here.
Class: Metabolism > Glycan biosynthesis and metabolism

Biosynthesis of mammalian O-mannosyl glycans is initiated by the transfer of mannose from mannose-P-Dol to serine or threonine residue, followed by extensions with N-acetylglucosamine (GlcNAc) and galactose (Gal) to generate core M1, M2 and M3 glycans. Core M1 and M2 glycans can then be further attached by fucose residues, sialic acid terminals and sulfatded glucuroinc acid terminals. Core M3 glycan is involved in the synthesis of alpha-dystroglycan, a heavily glycosylated protein found in muscle and brain tissues. Core M3 glycan contains a tandem repeat of ribitol 5-phosphate (Rbo5P) and -alpha3-GlcA-beta3-Xyl- repeating structures. Defects of genes encoding core glycans and modified core M3 glycans are associated with various congenital diseases, such as muscular dystrophies caused by reduced O-mannosylation of alpha-dystroglycan in skeletal muscles.

## Reactions
* Dolichyl phosphate D-mannose + [Protein]-L-serine => (Man)1 (Ser/Thr)1. Dolichyl phosphate D-mannose + [Protein]-L-serine <=> Dolichyl phosphate + G13027 (R07620, EC 2.4.1.109). Catalysed by dolichyl-phosphate-mannose-protein mannosyltransferase: LXM64_05590.
